MapMan bin: Cell cycle organisation > cell cycle control > regulation > MuvB/DREAM regulatory complexes > E2F-DP dimer > component DPa/b
Species: Oryza sativa ssp. japonica
Database: MapMan bin assignment (PLAZA 5.0)
Identifier: 13.1.2.1.4.2
Parent bin: Cell cycle organisation > cell cycle control > regulation > MuvB/DREAM regulatory complexes > E2F-DP dimer

Genes assigned to this bin (3):
- LOC4325274 (transcription factor-like protein DPB)
- LOC4331648 (transcription factor-like protein DPB)
- LOC4348723 (transcription factor-like protein DPB)
